Nitrate reduction (assimilation) in Paraburkholderia megapolitana

Class: Nitrogen metabolism. Proteins placed by automatic annotation (unreviewed entries).

Other members. Genes: SAMN05192543_101606 (A0A1I3DZG0)
